Gut microbiome atlas model msp_0137: Phenylalanine, tyrosine and tryptophan biosynthesis
Organism: unclassified Prevotella (metagenomic species pangenome msp_0137)
19 reactions.
The model file names no subsystems; reactions are grouped by the subsystem or pathway that their identifiers have in BiGG, VMH, KEGG or MetaCyc, so a group may be only a fragment of its pathway.

- L-Serine + indol → H2O + L-Tryptophan in the cytosol. L-Serine hydro-lyase (adding indoleglycerol-phosphate) (EC 4.2.1.20), no gene assigned.
- H+ + Pretyrosine → H2O + CO2 + L-Phenylalanine in the cytosol. L-Arogenate hydro-lyase (decarboxylating) (EC 4.2.1.51, 4.2.1.91), no gene assigned.
- Oxaloacetate + Pretyrosine ⇌ L-Aspartate + Prephenate in the cytosol. L-Aspartate:2-oxoglutarate aminotransferase (EC 2.6.1.57, 2.6.1.78), no gene assigned.
- H+ + Prephenate → H2O + CO2 + Phenylpyruvate in the cytosol. Prephenate hydro-lyase (decarboxylating) (EC 4.2.1.51, 4.2.1.91), no gene assigned.
- NAD + Prephenate → NADH + CO2 + p-hydroxyphenylpyruvate in the cytosol. Prephenate:NAD+ oxidoreductase(decarboxylating) (EC 1.3.1.12, 1.3.1.43, 1.3.1.52), no gene assigned.
- H2O + Phosphoenolpyruvate + D-Erythrose4-phosphate → Phosphate + H+ + DAHP in the cytosol. Phosphoenolpyruvate:D-erythrose-4-phosphate (EC 2.5.1.54, 4.1.2.15), no gene assigned.
- DAHP → Phosphate + H+ + 5-Dehydroquinate in the cytosol. 2-Dehydro-3-deoxy-D-arabino-heptonate 7-phosphate phosphate-lyase (EC 4.2.3.4, 4.6.1.3), no gene assigned.
- 5-Dehydroquinate → H2O + 3-Dehydroshikimate in the cytosol. 3-Dehydroquinate hydro-lyase (EC 4.2.1.10), no gene assigned.
- NADP + Shikimate ⇌ NADPH + H+ + 3-Dehydroshikimate in the cytosol. Shikimate:NADP+ 5-oxidoreductase (EC 1.1.1.25, 1.1.1.282), no gene assigned.
- Glyceraldehyde3-phosphate + indol → Indoleglycerol phosphate in the cytosol. (1S,2R)-1-C-(indol-3-yl)glycerol 3-phosphate (EC 4.1.2.8, 4.2.1.20), no gene assigned.
- ATP + Shikimate → ADP + 3-phosphoshikimate in the cytosol. ATP:shikimate 3-phosphotransferase (EC 2.7.1.71), no gene assigned.
- Phosphoenolpyruvate + 3-phosphoshikimate ⇌ Phosphate + H+ + 5-O--1-Carboxyvinyl-3-phosphoshikimate in the cytosol. Phosphoenolpyruvate:3-phosphoshikimate (EC 2.5.1.19), no gene assigned.
- 5-O--1-Carboxyvinyl-3-phosphoshikimate → Phosphate + H+ + Chorismate in the cytosol. 5-O-(1-Carboxyvinyl)-3-phosphoshikimate phosphate-lyase (EC 4.2.3.5), no gene assigned.
- NH3 + Chorismate → H2O + Pyruvate + H+ + Anthranilate in the cytosol. Chorismate pyruvate-lyase (amino-accepting) (EC 4.1.3.27), no gene assigned.
- Anthranilate + PRPP → PPi + N-5-phosphoribosyl-anthranilate in the cytosol. N-(5-Phospho-D-ribosyl)anthranilate:pyrophosphate (EC 2.4.2.18), no gene assigned.
- N-5-phosphoribosyl-anthranilate ⇌ 1-(2-carboxyphenylamino)-1-deoxyribulose 5-phosphate in the cytosol. N-(5-Phospho-beta-D-ribosyl)anthranilate ketol-isomerase (EC 5.3.1.24), no gene assigned.
- H+ + 1-(2-carboxyphenylamino)-1-deoxyribulose 5-phosphate → H2O + CO2 + Indoleglycerol phosphate in the cytosol. 1-(2-Carboxyphenylamino)-1-deoxy-D-ribulose-5-phosphate (EC 4.1.1.48), no gene assigned.
- L-Glutamine + Chorismate → Pyruvate + L-Glutamate + H+ + Anthranilate in the cytosol. Chorismate pyruvate-lyase (amino-accepting) (EC 4.1.3.27), no gene assigned.
- Chorismate → Prephenate in the cytosol. Chorismate pyruvatemutase (EC 5.4.99.5), no gene assigned.